# Cornified envelope formation - Saprolegnia parasitica
KEGG pathway spar04382
Organism: Saprolegnia parasitica (Eukaryotes > Protists > Stramenopiles > Oomycetes)
The steps and any description are KEGG's general ones. This genome's genes are matched to them by orthology.
Class: Organismal Systems > Development and regeneration

[Genes]
  SPRG_08322: hypothetical protein [K10249; EC 2.3.1.199]
  SPRG_09463: hypothetical protein [K10249; EC 2.3.1.199]
  SPRG_02443: hypothetical protein [K08745; EC 6.2.1.-]
  SPRG_05056: hypothetical protein [K00654; EC 2.3.1.50]
  SPRG_14330: hypothetical protein [K00654; EC 2.3.1.50]
  SPRG_00582: hypothetical protein [K04708; EC 1.1.1.102]
  SPRG_00594: hypothetical protein [K04708; EC 1.1.1.102]
  SPRG_03192: hypothetical protein [K04708; EC 1.1.1.102]
  SPRG_06039: hypothetical protein [K08726; EC 3.3.2.10, 3.1.3.76]
  SPRG_06040: hypothetical protein [K08726; EC 3.3.2.10, 3.1.3.76]
  SPRG_06041: hypothetical protein [K08726; EC 3.3.2.10, 3.1.3.76]
  SPRG_03538: hypothetical protein [K01201; EC 3.2.1.45]
  SPRG_03539: hypothetical protein [K01201; EC 3.2.1.45]
  SPRG_06497: serine/threonine-protein phosphatase 2A catalytic subunit alpha isoform [K04382; EC 3.1.3.16]
  SPRG_13555: serine/threonine-protein phosphatase 2A catalytic subunit alpha isoform [K04382; EC 3.1.3.16]
  SPRG_05829: hypothetical protein [K03456]
  SPRG_07324: hypothetical protein [K03456]
  SPRG_19729: hypothetical protein [K03456]
  SPRG_07315: hypothetical protein [K04354]
  SPRG_03354: hypothetical protein [K11583]
  SPRG_05536: hypothetical protein [K11583]
  SPRG_01612: hypothetical protein [K11584]
  SPRG_07186: hypothetical protein [K11584]
  SPRG_14312: hypothetical protein [K11584]
  SPRG_20630: hypothetical protein [K11584]
  SPRG_08808: hypothetical protein [K01372; EC 3.4.22.40]
  SPRG_12809: hypothetical protein [K01372; EC 3.4.22.40]
  SPRG_17535: hypothetical protein [K01372; EC 3.4.22.40]
  SPRG_11730: histidine ammonia-lyase [K01745; EC 4.3.1.3]
